# Protein biosynthesis > ribosome biogenesis > large ribosomal subunit (LSU) > LSU processome > pre-60S ribosomal subunit nuclear assembly > regulatory GTPase (NUG1/NSN1)

Organism: Punica granatum
Source: MapMan bin assignment (PLAZA 5.0)

Genes assigned to this bin (1):
- PGR044G2123

Identifier: 17.1.2.2.1.9
Parent bin: Protein biosynthesis > ribosome biogenesis > large ribosomal subunit (LSU) > LSU processome > pre-60S ribosomal subunit nuclear assembly
